AMP biosynthesis via salvage pathway in Ditibartonella apihabitans

Class: Purine metabolism. Proteins placed by automatic annotation (unreviewed entries).

Sub-pathway: AMP from ADP
Step 1 of 1: adenylate kinase (EC 2.7.4.3). Genes: adk (BBC0178_014090, A0A1U9MC47)
  AMP + ATP = 2 ADP [RHEA:12973]

Sub-pathway: AMP from adenine
Step 1 of 1: adenine phosphoribosyltransferase (EC 2.4.2.7). Genes: apt (BBC0178_016370, A0A1U9MC43)
  AMP + diphosphate = 5-phospho-alpha-D-ribose 1-diphosphate + adenine [RHEA:16609]
